A KEGG organism pathway
Organism: Streptococcus gallolyticus UCN34 (Prokaryotes > Bacteria > Bacilli > Streptococcus)
Projected from a reference pathway through KEGG orthologs, so not all of it need apply to this organism.

[Interactions and regulation (reference wiring, genes placed by orthology)]
ptsI activates ptsH by phosphorylation.
ptsH activates GALLO_1892 [scrA], GALLO_0404 [bglF] group (GALLO_0404 [bglF], GALLO_1221 [bglF], GALLO_1588 [bglF], GALLO_1605 [bglF], GALLO_1608 [bglF], GALLO_1620 [bglF], GALLO_1850 [bglF]), GALLO_2175 [treB], the complex of GALLO_0188 [lacE]/GALLO_1048 [lacE] + GALLO_0187 [lacF]/GALLO_1047 [lacF], the complex of GALLO_0156 [celB]/GALLO_0916 [celB]/GALLO_1209 [celB] + GALLO_0153 [celA]/GALLO_0918 [celA]/GALLO_1213 [celA] + GALLO_0154 [celC]/GALLO_0919 [celC]/GALLO_1211 [celC], GALLO_0396 [cmtB]/GALLO_0995 [cmtB]/GALLO_0993 [mtlA], the complex of GALLO_0348 [manZ] + GALLO_0350 [manX], GALLO_0117 [agaF], the complex of GALLO_1980 [gatB] + GALLO_1981 [gatC] + GALLO_1979 [gatA], the complex of GALLO_0398 [ulaA]/GALLO_2118 [ulaA]/GALLO_2127 [ulaA] + GALLO_2120 [ulaC]/GALLO_2125 [ulaC] + GALLO_0397 [ulaB]/GALLO_2119 [ulaB]/GALLO_2126 [ulaB] and the complex of GALLO_0182 [gatB] + GALLO_0183 [gatC] + GALLO_0181 [gatA] by phosphorylation.
The complex of GALLO_0348 [manZ] + GALLO_0350 [manX] is linked to D-Mannose 6-phosphate (relation type not given).
GALLO_0404 [bglF] group is linked to Arbutin 6-phosphate/Salicin 6-phosphate (relation type not given).
GALLO_1892 [scrA] is linked to Sucrose 6-phosphate (relation type not given).
GALLO_0117 [agaF] is linked to D-Galactosamine 6-phosphate (relation type not given).
GALLO_0117 [agaF] is linked to N-Acetyl-D-galactosamine 6-phosphate (relation type not given).
GALLO_2175 [treB] is linked to alpha,alpha'-Trehalose 6-phosphate (relation type not given).
The complex of GALLO_1980 [gatB] + GALLO_1981 [gatC] + GALLO_1979 [gatA] is linked to Galactitol 1-phosphate (relation type not given).
GALLO_0396 [cmtB]/GALLO_0995 [cmtB]/GALLO_0993 [mtlA] is linked to D-Mannitol 1-phosphate (relation type not given).
The complex of GALLO_0188 [lacE]/GALLO_1048 [lacE] + GALLO_0187 [lacF]/GALLO_1047 [lacF] is linked to Lactose 6'-phosphate (relation type not given).
The complex of GALLO_0182 [gatB] + GALLO_0183 [gatC] + GALLO_0181 [gatA] is linked to D-Galactose 6-phosphate (relation type not given).
The complex of GALLO_0398 [ulaA]/GALLO_2118 [ulaA]/GALLO_2127 [ulaA] + GALLO_2120 [ulaC]/GALLO_2125 [ulaC] + GALLO_0397 [ulaB]/GALLO_2119 [ulaB]/GALLO_2126 [ulaB] is linked to L-Ascorbate 6-phosphate (relation type not given).
The complex of GALLO_0156 [celB]/GALLO_0916 [celB]/GALLO_1209 [celB] + GALLO_0153 [celA]/GALLO_0918 [celA]/GALLO_1213 [celA] + GALLO_0154 [celC]/GALLO_0919 [celC]/GALLO_1211 [celC] is linked to N,N'-Diacetylchitobiose 6'-phosphate/6-Phospho-beta-D-glucosyl-(1,4)-D-glucose (relation type not given).
ptsH activates GALLO_0960 [fruA] group (GALLO_0960 [fruA], GALLO_1317 [fruA], GALLO_0959 [fruAb], GALLO_0958 [fruB]) by phosphorylation.
D-Mannose is linked to the complex of GALLO_0348 [manZ] + GALLO_0350 [manX] (relation type not given).
fruK is linked to beta-D-Fructose 1,6-bisphosphate (relation type not given).
Sucrose is linked to GALLO_1892 [scrA] (relation type not given).
Arbutin/Salicin is linked to GALLO_0404 [bglF] group (relation type not given).
N-Acetyl-D-galactosamine is linked to GALLO_0117 [agaF] (relation type not given).
D-Galactosamine is linked to GALLO_0117 [agaF] (relation type not given).
alpha,alpha-Trehalose is linked to GALLO_2175 [treB] (relation type not given).
Galactitol is linked to the complex of GALLO_1980 [gatB] + GALLO_1981 [gatC] + GALLO_1979 [gatA] (relation type not given).
Lactose is linked to the complex of GALLO_0188 [lacE]/GALLO_1048 [lacE] + GALLO_0187 [lacF]/GALLO_1047 [lacF] (relation type not given).
Mannitol is linked to GALLO_0396 [cmtB]/GALLO_0995 [cmtB]/GALLO_0993 [mtlA] (relation type not given).
Ascorbate is linked to the complex of GALLO_0398 [ulaA]/GALLO_2118 [ulaA]/GALLO_2127 [ulaA] + GALLO_2120 [ulaC]/GALLO_2125 [ulaC] + GALLO_0397 [ulaB]/GALLO_2119 [ulaB]/GALLO_2126 [ulaB] (relation type not given).
D-Galactose is linked to the complex of GALLO_0182 [gatB] + GALLO_0183 [gatC] + GALLO_0181 [gatA] (relation type not given).
Cellobiose/Chitobiose is linked to the complex of GALLO_0156 [celB]/GALLO_0916 [celB]/GALLO_1209 [celB] + GALLO_0153 [celA]/GALLO_0918 [celA]/GALLO_1213 [celA] + GALLO_0154 [celC]/GALLO_0919 [celC]/GALLO_1211 [celC] (relation type not given).

[Genes]
ptsI (GALLO_0745): Phosphoenolpyruvate-protein phosphotransferase system, enzyme I [K08483; EC 2.7.3.9]
ptsH (GALLO_0744): histidine-containing phosphocarrier protein of the PTS (HPr protein) [K02784]
GALLO_0149: putative PTS system, glucose-specific IIABC component [K20108; EC 2.7.1.208]
GALLO_1892: putative PTS system, sucrose subfamily, IIABC component [K02810; EC 2.7.1.211]
GALLO_0404: Putative PTS system, beta-glucoside specific, IIABC components [K02757; EC 2.7.1.-]
GALLO_1221: putative PTS system, beta-glucoside-specific IIABC component [K02757; EC 2.7.1.-]
GALLO_1588: Putative PTS, beta-glucoside specific, EIIBCA component [K02757; EC 2.7.1.-]
GALLO_1605: Putative PTS system, beta-glucoside specific, EIIBC component [K02757; EC 2.7.1.-]
GALLO_1608: Putative PTS system, beta-glucoside specific, EIIBC component [K02757; EC 2.7.1.-]
GALLO_1620: putative PTS system, beta-glucoside-specific IIABC component [K02757; EC 2.7.1.-]
GALLO_1850: Putative PTS system, sucrose specific, IIABC components [K02757; EC 2.7.1.-]
GALLO_2175: Putative PTS system, trehalose-specific, EIIABC component [K02819; EC 2.7.1.201]
GALLO_0396: Putative PTS system, EIIA component [K02798; EC 2.7.1.197]
GALLO_0995: Putative PTS system, mannitol-specific, IIA component [K02798; EC 2.7.1.197]
GALLO_0993: putative PTS system, mannitol-specific IIBC component [K02800; EC 2.7.1.197]
GALLO_0187: putative PTS system, lactose/cellobiose-specific IIA component [K02786; EC 2.7.1.207]
GALLO_1047: Putative PTS system, lactose-specific IIA component [K02786; EC 2.7.1.207]
GALLO_0188: Putative PTS system, lactose/cellobiose-specific, EIIBC subunit [K02788; EC 2.7.1.207]
GALLO_1048: Putative PTS system, lactose-specific IIBC component [K02788; EC 2.7.1.207]
GALLO_0154: Putative PTS system, lactose/cellobiose-specific, IIA component [K02759; EC 2.7.1.196, 2.7.1.205]
GALLO_0919: putative PTS system, cellobiose/lactose-specific IIA component [K02759; EC 2.7.1.196, 2.7.1.205]
GALLO_1211: Putative PTS system, lactose/cellobiose-specific IIA component [K02759; EC 2.7.1.196, 2.7.1.205]
GALLO_0153: Putative PTS system, lactose/cellobiose-specific, EIIB component [K02760; EC 2.7.1.196, 2.7.1.205]
GALLO_0918: putative PTS system, cellobiose/lactose-specific IIB component [K02760; EC 2.7.1.196, 2.7.1.205]
GALLO_1213: Putative PTS system, lactose/cellobiose-specific IIB component [K02760; EC 2.7.1.196, 2.7.1.205]
GALLO_0156: putative PTS system, cellobiose-specific IIC component [K02761]
GALLO_0916: putative PTS system, cellobiose-specific IIC component [K02761]
GALLO_1209: putative PTS system, lactose/cellobiose-specific IIC component [K02761]
GALLO_0350: putative PTS system, mannose-specific IIAB component [K02794; EC 2.7.1.191]
GALLO_0348: putative PTS system, mannose-specific IID component [K02796]
GALLO_0117: Putative PTS system, sugar-specific enzyme IIA component [K02744; EC 2.7.1.-]
GALLO_1979: Putative PTS system, galactitol-specific, IIA component [K02773; EC 2.7.1.200]
GALLO_1980: Putative PTS system, galactitol-specific, IIB component [K02774; EC 2.7.1.200]
GALLO_1981: Putative PTS system, galactitol-specific, IIC component [K02775]
GALLO_0181: Putative PTS system, mannitol/fructose-specific IIA component [K20112; EC 2.7.1.204]
GALLO_0182: Putative PTS system, mannitol/fructose-specific IIB component [K20113; EC 2.7.1.204]
GALLO_0183: Putative PTS system, mannitol/fructose-specific, IIC component [K20114]
GALLO_2120: putative PTS system enzyme IIA domain [K02821; EC 2.7.1.194]
GALLO_2125: Putative PTS system, ascorbate specific, IIA component [K02821; EC 2.7.1.194]
GALLO_0397: Putative PTS system, lactose/cellobiose-specific, IIB subunit [K02822; EC 2.7.1.194]
GALLO_2119: putative PTS system, ascorbate family, IIA component [K02822; EC 2.7.1.194]
GALLO_2126: Putative PTS system, IIB component [K02822; EC 2.7.1.194]
GALLO_0398: Putative PTS system, ascorbate family, IIC component [K03475]
GALLO_2118: putative PTS system, ascorbate family, IIC component [K03475]
GALLO_2127: Putative PTS system, ascorbate specific, IIC component [K03475]
GALLO_0960: putative PTS system, fructose-specific IIC component [K02770; EC 2.7.1.202]
GALLO_1317: putative PTS system, fructose-specific IIABC component [K02770; EC 2.7.1.202]
GALLO_0959: putative PTS system, fructose-specific IIB component [K02769; EC 2.7.1.202]
GALLO_0958: putative PTS system, fructose-specific IIA component [K02768; EC 2.7.1.202]
fruK (GALLO_1318): fructose 1-phosphate kinase [K00882; EC 2.7.1.56]

This pathway is Phosphotransferase system (PTS) - Streptococcus gallolyticus UCN34.
KEGG pathway sga02060
Class: Environmental Information Processing > Membrane transport

The phosphoenolpyruvate (PEP)-dependent phosphotransferase system (PTS) is a major mechanism used by bacteria for uptake of carbohydrates, particularly hexoses, hexitols, and disaccharides, where the source of energy is from PEP. The PTS consists of two general components, enzyme I (EI) and histidine phosphocarrier protein (HPr), and of membrane-bound sugar specific permeases (enzymes II). Each enzyme II (EII) complex consists of one or two hydrophobic integral membrane domains (domains C and D) and two hydrophilic domains (domains A and B). EII complexes may exist as distinct proteins or as a single multidomain protein. The PTS catalyzes the uptake of carbohydrates and their conversion into their respective phosphoesters during transport. There are four successive phosphoryl transfers in the PTS. Initial autophosphorylation of EI, using PEP as a substrate, is followed by transfer of the phosphoryl group from EI to HPr. EIIA catalyzes the self-phosphoryl transfer from HPr after which the phosphoryl group is transferred to histidine or cysteine residues of EIIB. The sugar is transported through the membrane-bound EIIC and is phosphorylated by the appropriate sugar-specific EIIB.
